# One carbon pool by folate - Moraxella veridica
KEGG pathway mvf00670
Organism: Moraxella veridica (Prokaryotes > Bacteria > other Gammaproteobacteria > Moraxella)
The steps and any description are KEGG's general ones. This genome's genes are matched to them by orthology.
Only part of this genome's gene assignments is listed here.
Class: Metabolism > Metabolism of cofactors and vitamins

[C1-unit interconversion, prokaryotes (module M00140, partly present)]
1. Tetrahydrofolate <=> 5,10-Methylenetetrahydrofolate. 5,10-Methylenetetrahydrofolate + Glycine + H2O <=> Tetrahydrofolate + L-Serine (R00945, EC 2.1.2.1). Catalysed by glycine hydroxymethyltransferase: glyA (ACE1C5_08500).
2. 5,10-Methylenetetrahydrofolate <=> 5,10-Methenyltetrahydrofolate. 5,10-Methylenetetrahydrofolate + NADP+ <=> 5,10-Methenyltetrahydrofolate + NADPH (R01220, EC 1.5.1.5). Catalysed by methylenetetrahydrofolate dehydrogenase (NADP+) / methenyltetrahydrofolate cyclohydrolase: folD (ACE1C5_05120).
3. 5,10-Methenyltetrahydrofolate <=> 10-Formyltetrahydrofolate. 5,10-Methenyltetrahydrofolate + H2O <=> 10-Formyltetrahydrofolate + H+ (R01655, EC 3.5.4.9). Catalysed by methylenetetrahydrofolate dehydrogenase (NADP+) / methenyltetrahydrofolate cyclohydrolase: folD.
4. 10-Formyltetrahydrofolate <=> Tetrahydrofolate. Reaction R00943.

[Methionine degradation (module M00035, partly present)]
1. L-Methionine => S-Adenosyl-L-methionine. Orthophosphate + Diphosphate + S-Adenosyl-L-methionine <=> ATP + L-Methionine + H2O (R00177, EC 2.5.1.6). Catalysed by S-adenosylmethionine synthetase: metK (ACE1C5_02910).
2. S-Adenosyl-L-methionine => S-Adenosyl-L-homocysteine. Reaction R04858.
3. S-Adenosyl-L-homocysteine => L-Homocysteine. S-Adenosyl-L-homocysteine + H2O <=> Adenosine + L-Homocysteine (R00192, EC 3.13.2.1). Catalysed by adenosylhomocysteinase: ahcY (ACE1C5_03085).
4. L-Serine + L-Homocysteine => L-Cystathionine. Reaction R01290.

[Further reactions]
Tetrahydrofolate <=> 5,10-Methylenetetrahydrofolate. [Protein]-S8-aminomethyldihydrolipoyllysine + Tetrahydrofolate <=> Dihydrolipoylprotein + 5,10-Methylenetetrahydrofolate + Ammonia (R04125, EC 2.1.2.10). Catalysed by glycine cleavage system T protein (aminomethyltransferase): gcvT (ACE1C5_06345).
5,10-Methenyltetrahydrofolate => Folinic acid. Folinic acid <=> 5,10-Methenyltetrahydrofolate + H2O (R02300, EC 2.1.2.10). Catalysed by glycine cleavage system T protein (aminomethyltransferase): gcvT.
5,10-Methenyltetrahydrofolate => Tetrahydrofolate. 5'-Phosphoribosylglycinamide + 5,10-Methenyltetrahydrofolate + H2O <=> 5'-Phosphoribosyl-N-formylglycinamide + Tetrahydrofolate (R04326, EC 2.1.2.2). Catalysed by phosphoribosylglycinamide formyltransferase 1: purN (ACE1C5_02545).
10-Formyltetrahydrofolate => Tetrahydrofolate. 10-Formyltetrahydrofolate + H2O <=> Formate + Tetrahydrofolate (R00944, EC 3.5.1.10). Catalysed by formyltetrahydrofolate deformylase: purU (ACE1C5_06780).
10-Formyltetrahydrofolate <=> Tetrahydrofolate. 10-Formyltetrahydrofolate + 5'-Phosphoribosylglycinamide <=> Tetrahydrofolate + 5'-Phosphoribosyl-N-formylglycinamide (R04325, EC 2.1.2.2). Catalysed by phosphoribosylglycinamide formyltransferase 1: purN.
10-Formyltetrahydrofolate <=> Tetrahydrofolate. 10-Formyltetrahydrofolate + 1-(5'-Phosphoribosyl)-5-amino-4-imidazolecarboxamide <=> Tetrahydrofolate + 1-(5'-Phosphoribosyl)-5-formamido-4-imidazolecarboxamide (R04560, EC 2.1.2.3). Catalysed by phosphoribosylaminoimidazolecarboxamide formyltransferase / IMP cyclohydrolase: purH (ACE1C5_02725).

[Other genes on the map]
gcvP (ACE1C5_06355): glycine cleavage system P protein (glycine dehydrogenase) [K00281; EC 1.4.4.2]
lpdA (ACE1C5_00025): dihydrolipoyl dehydrogenase [K00382; EC 1.8.1.4]
gcvH (ACE1C5_06350): glycine cleavage system H protein [K02437]

[Modules complete in this genome]
Glycine cleavage system (M00621)
